Organism: Zea mays Il14H
Source: MaizeGDB_E2P2_Il14H E2P2 pathway table (computationally predicted pathway/genome database)

Reactions in order:
1. S-adenosyl-L-methionine + (E)-caffeoyl-CoA => H+ + feruloyl-CoA + S-adenosyl-L-homocysteine (EC 2.1.1.104)
   enzyme: caffeoyl-CoA O-methyltransferase, encoded by Zm00028ab103740, Zm00028ab205180, Zm00028ab205190, Zm00028ab278400, Zm00028ab385680, Zm00028ab427530
2. feruloyl-CoA + 2-oxoglutarate + dioxygen => 6'-hydroxyferuloyl-CoA + succinate + CO2 (EC 1.14.11)
   no enzyme is linked to this step in the database
3. 6'-hydroxyferuloyl-CoA => scopoletin + coenzyme A (spontaneous)

Genes (6): Zm00028ab103740, Zm00028ab205180, Zm00028ab205190, Zm00028ab278400, Zm00028ab385680, Zm00028ab427530

This is the pathway scopoletin biosynthesis

Identifier: PWY-6792
Pathway class: Coumarins Biosynthesis
Linked pathways: (E)-caffeoyl-CoA -> phenylpropanoid biosynthesis
Evidence in the reference record: experimental
References: PMID 18547395

Summary (from the reference record of this pathway):
Scopoletin (7-hydroxy-6-methoxy coumarin) is a hydroxycoumarin. It is found in a number of plant species including Arabidopsis, cassava, sweet potato, sunflower, cotton and tobacco [PMID 19004461, 18547395]. Scopoletin is thought to be involved in plant defense responses. In tobacco, accumulation of scopoletin was shown to strongly correlate with tobacco mosaic virus-induced localized acquired resistance [PMID 12060240]. Scopoletin was indicated to have many pharmacological effects as well, such as antidepressant [PMID 20599906], anti-arthritic [PMID 21078410], anti-gastro-esophageal inflammatory [PMID 21163341], potential in ameliorate insulin resistance [PMID 20886413], and potential in treatment of hypertriglyceridemia [PMID 17786283]. In addition, it was also shown to have antitermite activity [PMID 20563628]. The biosynthesis pathway leading to scopoletin in plants is still largely unclear. Genetic and biochemical evidence in Arabidopsis supports that, in this plant, scopoletin is derived from feruloyl-CoA, not ferulate [PMID 18547395] as previously thought. A 2-oxoglutarate-dependent dioxygenase is responsible for the ortho-hydroxylation of feruloyl-CoA, an important branch point from lignin biosynthesis. Ortho-hydroxylation of the feruloyl-CoA aromatic ring is followed by trans-cis isomerization of the side chain, and subsequent lactonization to close the ring and yield scopoletin. The mechanism of the E-Z isomerization step in the biosynthesis of coumarins varies between genera or even species, for being either light-dependent photoisomerization or light-independent enzyme catalyzed isomerization [PMID 19004461]. It is not clear what mechanism is involved in the above depicted scopoletin biosynthesis pathway in Arabidopsis.
